Gut microbiome atlas model msp_1179: Nitrogen metabolism
Organism: unclassified Clostridiales 2 (metagenomic species pangenome msp_1179)
4 reactions.
The model file names no subsystems; reactions are grouped by the subsystem or pathway that their identifiers have in BiGG, VMH, KEGG or MetaCyc, so a group may be only a fragment of its pathway.

- NADH + 2 H+ + Hydroxylamine → H2O + NAD + NH3 in the cytosol. Ammonia:(acceptor) oxidoreductase (EC 1.7.1.10, 1.7.99.1), no gene assigned.
- ADP + Carbamoylphosphate → ATP + H+ + Carbamate in the cytosol. ATP:carbamate phosphotransferase (EC 2.7.2.2), no gene assigned.
- 2 H+ + Nitrite + Cytochrome c2+ → H2O + Cytochrome c3+ + NO in the cytosol. Ferrocytochrome-c:oxygen oxidoreductase (EC 1.7.2.1), no gene assigned.
- 2 H2O + NH3 + 6 Cytochrome c3+ → 8 H+ + Nitrite + 6 Cytochrome c2+ in the cytosol. ammonia:ferricytochrome-c oxidoreductase (EC 1.7.2.2), no gene assigned.